RNA biosynthesis > transcriptional regulation > transcription factor (NAC)
Spirodela polyrhiza, MapMan bin assignment (MapMan store resource 545)

Identifier: 15.5.17
Parent bin: RNA biosynthesis > transcriptional regulation

Genes assigned to this bin (54):
- spipo0g0001900
- spipo0g0041200
- spipo0g0050200
- spipo0g0053000
- spipo0g0076300
- spipo0g0077100
- spipo0g0088700
- spipo0g0092800
- spipo0g0093000
- spipo0g0110800
- spipo0g0112300
- spipo0g0121600
- spipo0g0143900
- spipo0g0178900
- spipo10g0006800
- spipo11g0033100
- spipo12g0038900
- spipo13g0017600
- spipo15g0028000
- spipo16g0014100
- spipo16g0026900
- spipo16g0041700
- spipo17g0034500
- spipo18g0015200
- spipo19g0010900
- spipo1g0005000
- spipo1g0019700
- spipo1g0052000
- spipo1g0060200
- spipo1g0075800
- spipo1g0075900
- spipo1g0084400
- spipo1g0086600
- spipo26g0017600
- spipo26g0023400
- spipo26g0024500
- spipo29g0009700
- spipo2g0100300
- spipo31g0012500
- spipo3g0013100
- spipo4g0040200
- spipo4g0059400
- spipo4g0096100
- spipo4g0100200
- spipo4g0115700
- spipo5g0062400
- spipo6g0056600
- spipo6g0056800
- spipo7g0000300
- spipo7g0048800
- spipo8g0047200
- spipo9g0044300
- spipo9g0049100
- spipo9g0050100
